One subsystem of 16bestgem Ectocarpus fasciculatus MALE, a genome-scale metabolic model of Ectocarpus fasciculatus: 9 reactions and 11 genes.

- pyridoxal 5'-phosphate + H2O => pyridoxal + phosphate in the cytosol. pyridoxal-5'-phosphate phosphohydrolase, encoded by (E_fasciculatus_M_contig28_9219_1) or (E_fasciculatus_M_contig5_14135_1 and E_fasciculatus_M_contig191_5999_1) or (E_fasciculatus_M_contig5_14135_1).
- NADP+ + pyridoxine <=> H+ + NADPH + pyridoxal in the cytosol. Pyridoxine:NADP+ 4-oxidoreductase, encoded by (E_fasciculatus_M_contig18_5341_1) or (E_fasciculatus_M_contig15_3880_1).
- pyridoxal + ATP => pyridoxal 5'-phosphate + H+ + ADP in the cytosol. ATP:pyridoxal 5'-phosphotransferase, encoded by E_fasciculatus_M_contig24_7967_1.
- dioxygen + H2O + pyridoxamine 5'-phosphate => pyridoxal 5'-phosphate + ammonium + hydrogen peroxide in the cytosol. Pyridoxamine-5'-phosphate:oxygen oxidoreductase (deaminating), encoded by (E_fasciculatus_M_contig53_14463_1) or (E_fasciculatus_M_contig46_13425_1) or (E_fasciculatus_M_contig19_5810_1) or (E_fasciculatus_M_contig36_11518_1) or (E_fasciculatus_M_contig19_5810_1 and E_fasciculatus_M_contig53_14463_1) or (E_fasciculatus_M_contig129_2571_1).
- ATP + pyridoxine => H+ + ADP + pyridoxine 5'-phosphate in the cytosol. ATP:pyridoxal 5'-phosphotransferase, encoded by E_fasciculatus_M_contig24_7967_1.
- dioxygen + pyridoxine 5'-phosphate => hydrogen peroxide + pyridoxal 5'-phosphate in the cytosol. Pyridoxine 5-phosphate:oxygen oxidoreductase (deaminating), encoded by (E_fasciculatus_M_contig53_14463_1) or (E_fasciculatus_M_contig19_5810_1) or (E_fasciculatus_M_contig46_13425_1) or (E_fasciculatus_M_contig36_11518_1) or (E_fasciculatus_M_contig19_5810_1 and E_fasciculatus_M_contig53_14463_1) or (E_fasciculatus_M_contig129_2571_1).
- pyridoxine 5'-phosphate + H2O => pyridoxine + phosphate in the cytosol. pyridoxine-5'-phosphate phosphohydrolase, encoded by (E_fasciculatus_M_contig28_9219_1) or (E_fasciculatus_M_contig5_14135_1 and E_fasciculatus_M_contig191_5999_1) or (E_fasciculatus_M_contig5_14135_1).
- ATP + pyridoxamine => H+ + ADP + pyridoxamine 5'-phosphate in the cytosol. ATP:pyridoxal 5'-phosphotransferase, encoded by E_fasciculatus_M_contig24_7967_1.
- pyridoxamine 5'-phosphate + H2O => pyridoxamine + phosphate in the cytosol. pyridoxamine-5'-phosphate phosphohydrolase, encoded by (E_fasciculatus_M_contig28_9219_1) or (E_fasciculatus_M_contig5_14135_1 and E_fasciculatus_M_contig191_5999_1) or (E_fasciculatus_M_contig5_14135_1).

Genes: E_fasciculatus_M_contig28_9219_1, E_fasciculatus_M_contig5_14135_1, E_fasciculatus_M_contig191_5999_1, E_fasciculatus_M_contig53_14463_1, E_fasciculatus_M_contig46_13425_1, E_fasciculatus_M_contig19_5810_1, E_fasciculatus_M_contig36_11518_1, E_fasciculatus_M_contig129_2571_1, E_fasciculatus_M_contig24_7967_1, E_fasciculatus_M_contig18_5341_1, E_fasciculatus_M_contig15_3880_1

Subsystem: pyridoxal 5'-phosphate salvage II (plants)